NAD(+) biosynthesis in Marinobacter similis

Class: Cofactor biosynthesis. Proteins placed by automatic annotation (unreviewed entries).

Sub-pathway: deamido-NAD(+) from nicotinate D-ribonucleotide
Step 1 of 1: nicotinate-nucleotide adenylyltransferase (EC 2.7.7.18). Genes: nadD (AU14_08955, W5YHX9)
  nicotinate beta-D-ribonucleotide + ATP + H(+) = deamido-NAD(+) + diphosphate [RHEA:22860]
